EMBL GEMs Bacillus tuaregi Marseille P2489: Tyrosine metabolism
Organism: Bacillus tuaregi Marseille P2489
7 reactions and 5 genes.
The model file names no subsystems; reactions are grouped by the subsystem or pathway that their identifiers have in BiGG, VMH, KEGG or MetaCyc, so a group may be only a fragment of its pathway.

1. 4 Hydroxyphenylpyruvateoxygen oxidoreductase, EC 1.13.11.27
   3-(4-Hydroxyphenyl)pyruvate + O2 -> CO2 + Homogentisate  (cytosol)
   Genes: WP_071393522.1

2. Homogentisateoxygen 1 2 oxidoreductase  decyclizing, EC 1.13.11.5
   O2 + Homogentisate -> H+ + 4 Maleylacetoacetate  (cytosol)

3. Maleylacetoacetate isomerase, EC 5.2.1.2
   4 Maleylacetoacetate -> 4 Fumarylacetoacetate  (cytosol)

4. Fumarylacetoacetase, EC 3.7.1.2
   H2O + 4 Fumarylacetoacetate -> Acetoacetate + Fumarate + H+  (cytosol)
   Genes: WP_071393521.1

5. 5 carboxymethyl 2 hydroxymuconate delta isomerase, EC 5.3.3.10
   5-Carboxymethyl-2-hydroxymuconate -> 5-Carboxy-2-oxohept-3-enedioate  (cytosol)

6. 2-hydroxyhepta-2,4-diene-1,7-dioate isomerase
   2-Hydroxyhepta-2-4-dienedioate <-> 2-Oxohept-3-ene-1,7-dioate  (cytosol)
   Genes: WP_071394244.1

7. 2-oxo-hept-3-ene-1,7-dioate hydratase, EC 4.2.1.-
   H2O + 2-Oxohept-3-ene-1,7-dioate -> 2,4-Dihydroxyhept-2-enedioate  (cytosol)
   Genes: WP_071395179.1 or WP_071396934.1

Genes: WP_071393522.1, WP_071393521.1, WP_071394244.1, WP_071395179.1, WP_071396934.1